Pathway: Cysteine and methionine metabolism - Levilactobacillus suantsaii
KEGG pathway lsua00270
Organism: Levilactobacillus suantsaii (Prokaryotes > Bacteria > Bacilli > Levilactobacillus)
The steps and any description are KEGG's general ones. This genome's genes are matched to them by orthology.
Only part of this genome's gene assignments is listed here.
Class: Metabolism > Amino acid metabolism

[Methionine biosynthesis, aspartate => homoserine => methionine (module M00017, partly present)]
1. L-Aspartate => 4-Phospho-L-aspartate. ATP + L-Aspartate <=> ADP + 4-Phospho-L-aspartate (R00480, EC 2.7.2.4). Catalysed by aspartate kinase: H3M12_05685.
2. 4-Phospho-L-aspartate => L-Aspartate 4-semialdehyde. L-Aspartate 4-semialdehyde + Orthophosphate + NADP+ <=> 4-Phospho-L-aspartate + NADPH + H+ (R02291, EC 1.2.1.11). Catalysed by aspartate-semialdehyde dehydrogenase: H3M12_05720.
3. L-Aspartate 4-semialdehyde <=> L-Homoserine. L-Homoserine + NAD+ <=> L-Aspartate 4-semialdehyde + NADH + H+ (R01773, EC 1.1.1.3). Catalysed by homoserine dehydrogenase: H3M12_09330. Alternatively: L-Homoserine + NADP+ <=> L-Aspartate 4-semialdehyde + NADPH + H+ (R01775, EC 1.1.1.3). Catalysed by homoserine dehydrogenase: H3M12_09330.
4. L-Homoserine <=> O-Succinyl-L-homoserine. Succinyl-CoA + L-Homoserine <=> CoA + O-Succinyl-L-homoserine (R01777, EC 2.3.1.46). Catalysed by homoserine O-succinyltransferase/O-acetyltransferase: H3M12_09340.
5. O-Succinyl-L-homoserine => L-Cystathionine. Reaction R03260.
6. From the product of step 3: L-Homoserine => O-Phospho-L-homoserine. ATP + L-Homoserine <=> ADP + O-Phospho-L-homoserine (R01771, EC 2.7.1.39). Catalysed by homoserine kinase: H3M12_05925.
7. O-Phospho-L-homoserine => L-Cystathionine. Reaction R13363.
8. L-Cystathionine => L-Homocysteine. L-Cystathionine + H2O <=> L-Homocysteine + Ammonia + Pyruvate (R01286, EC 4.4.1.13). Catalysed by cysteine-S-conjugate beta-lyase: H3M12_05590; cysteine-S-conjugate beta-lyase: H3M12_04675.
9. L-Homocysteine => L-Methionine. Reaction R00946 or R04405.

[Cysteine biosynthesis, methionine => cysteine (module M00609, partly present)]
1. L-Methionine => S-Adenosyl-L-methionine. Orthophosphate + Diphosphate + S-Adenosyl-L-methionine <=> ATP + L-Methionine + H2O (R00177, EC 2.5.1.6). Catalysed by S-adenosylmethionine synthetase: H3M12_07595.
2. S-Adenosyl-L-methionine => S-Adenosyl-L-homocysteine. Reaction R10404.
3. S-Adenosyl-L-homocysteine => S-Ribosyl-L-homocysteine. S-Adenosyl-L-homocysteine + H2O <=> S-Ribosyl-L-homocysteine + Adenine (R00194, EC 3.2.2.9). Catalysed by adenosylhomocysteine nucleosidase: H3M12_08130.
4. S-Ribosyl-L-homocysteine => L-Homocysteine. S-Ribosyl-L-homocysteine <=> (S)-4,5-Dihydroxypentane-2,3-dione + L-Homocysteine (R01291, EC 4.4.1.21). Catalysed by S-ribosylhomocysteine lyase: H3M12_04845.
5. L-Homocysteine => L-Cystathionine. Reaction R10305.
6. L-Cystathionine <=> L-Cysteine. Reaction R01001.

[Further reactions]
* 5'-Methylthioadenosine => 5-Methylthio-D-ribose. 5'-Methylthioadenosine + H2O <=> Adenine + 5-Methylthio-D-ribose (R01401, EC 3.2.2.9). Catalysed by adenosylhomocysteine nucleosidase: H3M12_08130.
* Methanethiol => L-Methionine. O-Acetyl-L-homoserine + Methanethiol <=> L-Methionine + Acetate (R00651, EC 2.5.1.49). Catalysed by O-acetylhomoserine (thiol)-lyase: H3M12_09335.
* L-Homocysteine => L-Methionine. S-Methyl-L-methionine + L-Homocysteine <=> 2 L-Methionine (R11063, EC 2.1.1.10). Catalysed by homocysteine S-methyltransferase: mmuM (H3M12_05580).
* L-Homoserine => O-Acetyl-L-homoserine. Acetyl-CoA + L-Homoserine <=> CoA + O-Acetyl-L-homoserine (R01776, EC 2.3.1.31). Catalysed by homoserine O-succinyltransferase/O-acetyltransferase: H3M12_09340.
* O-Acetyl-L-homoserine => L-Homocysteine. O-Acetyl-L-homoserine + Hydrogen sulfide <=> L-Homocysteine + Acetate (R01287, EC 2.5.1.49). Catalysed by O-acetylhomoserine (thiol)-lyase: H3M12_09335.
* O-Acetyl-L-homoserine => L-Homocysteine. O-Acetyl-L-homoserine + Thiosulfate + Thioredoxin + H+ <=> L-Homocysteine + Sulfite + Thioredoxin disulfide + Acetate (R02026). Catalysed by O-acetylhomoserine (thiol)-lyase: H3M12_09335.
* (S)-2-Aminobutanoate => gamma-L-Glutamyl-L-2-aminobutyrate. ATP + L-Glutamate + (S)-2-Aminobutanoate <=> ADP + Orthophosphate + gamma-L-Glutamyl-L-2-aminobutyrate (R10993, EC 6.3.2.2). Catalysed by glutamate---cysteine ligase: H3M12_07195.
* L-Cysteine <=> Pyruvate. L-Cysteine + H2O <=> Hydrogen sulfide + Pyruvate + Ammonia (R00782, EC 4.4.1.13). Catalysed by cysteine-S-conjugate beta-lyase: H3M12_05590; cysteine-S-conjugate beta-lyase: H3M12_04675.
* Mercaptopyruvate => 3-Mercaptolactate. 3-Mercaptolactate + NAD+ <=> Mercaptopyruvate + NADH + H+ (R03104, EC 1.1.1.27). Catalysed by L-lactate dehydrogenase: H3M12_03095, H3M12_05760, H3M12_08270.
* L-Cystine => Thiocysteine. L-Cystine + H2O <=> Pyruvate + Ammonia + Thiocysteine (R02408, EC 4.4.1.13). Catalysed by cysteine-S-conjugate beta-lyase: H3M12_05590; cysteine-S-conjugate beta-lyase: H3M12_04675.
* L-Methionine S-oxide => L-Methionine. L-Methionine + Thioredoxin disulfide + H2O <=> L-Methionine S-oxide + Thioredoxin (R02025, EC 1.8.4.14). Catalysed by L-methionine (R)-S-oxide reductase: H3M12_10900.
